Cellular respiration > tricarboxylic acid cycle > succinyl-CoA ligase heterodimer
Trifolium pratense, MapMan bin assignment (PLAZA 5.0)

Identifier: 2.3.5
Parent bin: Cellular respiration > tricarboxylic acid cycle
Child terms with annotated genes: Cellular respiration > tricarboxylic acid cycle > succinyl-CoA ligase heterodimer > subunit alpha (1); Cellular respiration > tricarboxylic acid cycle > succinyl-CoA ligase heterodimer > subunit beta (1)

Cellular respiration > tricarboxylic acid cycle > succinyl-CoA ligase heterodimer > subunit alpha (1):
- TPR.G19874

Cellular respiration > tricarboxylic acid cycle > succinyl-CoA ligase heterodimer > subunit beta (1):
- TPR.G5690
